Purine catabolism in Alistipes onderdonkii ERR1203947
Subsystem of AGORA2 Alistipes onderdonkii ERR1203947, a genome-scale metabolic model of Alistipes onderdonkii ERR1203947, version 2.01. It holds 8 reactions and 6 genes.

1. 5aizc decarboxylase, EC 4.1.1.21
   5-amino-1-(5-phospho-D-ribosyl)imidazole-4-carboxylate + H+ -> 5-amino-1-(5-phospho-D-ribosyl)imidazole + CO2  (cytosol)
   Genes: (ERR1203947.contigs.RAST.CDS.3003 and ERR1203947.contigs.RAST.CDS.3002) or ERR1203947.contigs.RAST.CDS.3003 or ERR1203947.contigs.RAST.CDS.3002

2. 5-Nucleotidase (IMP), EC 3.1.3.5, 3.1.3.99
   H2O + IMP -> Inosine + phosphate  (cytosol)
   Genes: ERR1203947.contigs.RAST.CDS.1852

3. Purine-Nucleoside Phosphorylase (Inosine), EC 2.4.2.1, 2.4.2.15
   Inosine + phosphate <-> Hypoxanthine + alpha-D-Ribose 1-phosphate  (cytosol)
   Genes: ERR1203947.contigs.RAST.CDS.3148 or ERR1203947.contigs.RAST.CDS.1486

4. Purine-Nucleoside Phosphorylase (Deoxyinosine), EC 2.4.2.1, 2.4.2.4
   Deoxyinosine + phosphate <-> 2-Deoxy-D-ribose 1-phosphate + Hypoxanthine  (cytosol)
   Genes: ERR1203947.contigs.RAST.CDS.3148 or ERR1203947.contigs.RAST.CDS.1486

5. Purine-Nucleoside Phosphorylase (Deoxyadenosine), EC 2.4.2.1
   2-deoxyadenosine + phosphate <-> 2-Deoxy-D-ribose 1-phosphate + Adenine  (cytosol)
   Genes: ERR1203947.contigs.RAST.CDS.1486 or ERR1203947.contigs.RAST.CDS.3148

6. Purine-Nucleoside Phosphorylase (Deoxyguanosine), EC 2.4.2.1, 2.4.2.4
   Deoxyguanosine + phosphate <-> 2-Deoxy-D-ribose 1-phosphate + Guanine  (cytosol)
   Genes: ERR1203947.contigs.RAST.CDS.1486 or ERR1203947.contigs.RAST.CDS.3148

7. Purine-Nucleoside Phosphorylase (Guanosine), EC 2.4.2.1, 2.4.2.15
   Guanosine + phosphate <-> Guanine + alpha-D-Ribose 1-phosphate  (cytosol)
   Genes: ERR1203947.contigs.RAST.CDS.3148 or ERR1203947.contigs.RAST.CDS.1486

8. Xanthine phosphoribosyltransferase, reversible, EC 2.4.2.22, 2.4.2.8
   Diphosphate + Xanthosine 5-phosphate <-> 5-Phospho-alpha-D-ribose 1-diphosphate + Xanthine  (cytosol)
   Genes: ERR1203947.contigs.RAST.CDS.703

Genes: ERR1203947.contigs.RAST.CDS.3003, ERR1203947.contigs.RAST.CDS.3002, ERR1203947.contigs.RAST.CDS.1852, ERR1203947.contigs.RAST.CDS.1486, ERR1203947.contigs.RAST.CDS.3148, ERR1203947.contigs.RAST.CDS.703